Organism: Natronococcus occultus SP4. Proteins placed by automatic annotation (unreviewed entries).

Member: thymidylate synthase (EC 2.1.1.45). Genes: thyA (Natoc_1550, L0JWH2)
  dUMP + (6R)-5,10-methylene-5,6,7,8-tetrahydrofolate = 7,8-dihydrofolate + dTMP [RHEA:12104]

Pathway: dTTP biosynthesis (pyrimidine metabolism) in Natronococcus occultus SP4.
